One subsystem of Gut microbiome atlas model msp_1143, a genome-scale metabolic model of unclassified Oscillibacter (metagenomic species pangenome msp_1143): 4 reactions.
The model file names no subsystems; reactions are grouped by the subsystem or pathway that their identifiers have in BiGG, VMH, KEGG or MetaCyc, so a group may be only a fragment of its pathway.

reaction | equation | compartment | EC | gene rule | PMID
(R)-2-Methyl-3-oxopropanoyl-CoA CoA-carbonylmutase | L-methylmalonyl-CoA ⇌ Succinyl-CoA | cytosol | 5.4.99.2 | - | -
L-Leucine:2-oxoglutarate aminotransferase | 2-Oxoglutarate + L-Leucine ⇌ L-Glutamate + 4MOP | cytosol | 2.6.1.42, 2.6.1.6, 2.6.1.67 | - | -
L-Valine:2-oxoglutarate aminotransferase | 2-Oxoglutarate + L-Valine ⇌ L-Glutamate + 3-Methyl-2-oxobutanoate | cytosol | 2.6.1.42, 2.6.1.6 | - | -
L-Isoleucine:2-oxoglutarate aminotransferase | 2-Oxoglutarate + L-Isoleucine ⇌ L-Glutamate + 3MOP | cytosol | 2.6.1.42 | - | -

Subsystem: Valine, leucine and isoleucine degradation